# Biosynthesis of various plant secondary metabolites - Mucilaginibacter geliditolerans
KEGG pathway mgei00999
Organism: Mucilaginibacter geliditolerans (Prokaryotes > Bacteria > Bacteroidota > Mucilaginibacter)
Genes are placed on KEGG's reference pathway by orthology. The organism may not use every step.
Only part of this genome's gene assignments is listed here.
Class: Metabolism > Biosynthesis of other secondary metabolites

Reactions
* L-Methionine => S-Adenosyl-L-methionine. Orthophosphate + Diphosphate + S-Adenosyl-L-methionine <=> ATP + L-Methionine + H2O (R00177, EC 2.5.1.6). Catalysed by S-adenosylmethionine synthetase: metK (HDF18_15630).
